One subsystem of Rat-GEM, a genome-scale metabolic model of Rattus norvegicus, version 2.1.0: 76 reactions and 61 genes.

1. glycerol:NADP+ oxidoreductase, EC 1.1.1.1, 1.1.1.2, 1.1.1.21, 1.1.1.72
   glyceraldehyde + H+ + NADPH <=> glycerol + NADP+  (cytosol)
   Genes: Akr1b1 or Akr1a1 or Adh6 or Adh1c or Adh5 or Akr1b10 or Adh4
   Evidence: PMID 11716357, 6753936, 6815419, 8916913, 9693960

2. D-Glyceraldehyde:NAD+ oxidoreductase, EC 1.2.1.3
   glyceraldehyde + H2O + NAD+ => glycerate + 2 H+ + NADH  (cytosol)
   Genes: Aldh3a2 or Aldh2 or Aldh1b1 or Aldh9a1 or Aldh7a1
   Evidence: PMID 12705826, 170276, 6189823, 6285247, 8155713

3. glycerol:NADP+ oxidoreductase, EC 1.1.1.1, 1.1.1.2, 1.1.1.21, 1.1.1.72
   glycerol + NADP+ => glyceraldehyde + H+ + NADPH  (mitochondria)
   Genes: Akr1b1 or Akr1a1 or Adh6 or Adh1c or Adh5 or Akr1b10 or Adh4
   Evidence: PMID 11716357, 6753936, 6815419, 8916913, 9693960

4. D-Glyceraldehyde:NAD+ oxidoreductase, EC 1.2.1.3
   glyceraldehyde + H2O + NAD+ => glycerate + 2 H+ + NADH  (mitochondria)
   Genes: Aldh3a2 or Aldh2 or Aldh1b1 or Aldh9a1 or Aldh7a1
   Evidence: PMID 12705826, 170276, 6189823, 6285247, 8155713

5. phosphatidylcholine 2-acylhydrolase, EC 3.1.1.4
   H2O + PC-LD pool => 2-lysolecithin pool + H+ + fatty acid pool  (endoplasmic reticulum)
   Genes: Pla2g10 or Pla2g3 or Pla2g4c or Pla2g4a or Pla2g2d or Pla2g12a or Pla2g5 or Pla2g2f or Pla2g4d or Plb1 or Pla2g4f or Pla2g1b or Plaat3 or Pla2g6 or Pla2g4e or Pla2g2a or Pla2g2e or Pla2g4b
   Evidence: PMID 11275266, 14744027, 7356635

6. glycerol-3-phosphate 1-O-acyltransferase (lauroyl-CoA), EC 2.3.1.15
   lauroyl-CoA + sn-glycerol-3-phosphate => 1-acylglycerol-3P-laur + CoA  (cytosol)
   Genes: Gpam or Gpat3 or Gpat4 or Gpat2
   Evidence: PMID 12573444, 17170135, 17389595

7. glycerol-3-phosphate 1-O-acyltransferase (sn-glycerol-3-phosphate), EC 2.3.1.15
   sn-glycerol-3-phosphate + tridecanoyl-CoA => 1-acylglycerol-3P-tridec + CoA  (cytosol)
   Genes: Gpam or Gpat3 or Gpat4 or Gpat2
   Evidence: PMID 12573444, 17170135, 17389595

8. glycerol-3-phosphate 1-O-acyltransferase (myristoyl-CoA), EC 2.3.1.15
   myristoyl-CoA + sn-glycerol-3-phosphate => 1-acylglycerol-3P-myrist + CoA  (cytosol)
   Genes: Gpam or Gpat3 or Gpat4 or Gpat2
   Evidence: PMID 12573444, 17170135, 17389595

9. glycerol-3-phosphate 1-O-acyltransferase ((9E)-tetradecenoyl-CoA), EC 2.3.1.15
   (9E)-tetradecenoyl-CoA + sn-glycerol-3-phosphate => 1-acylglycerol-3P-9-tetrade + CoA  (cytosol)
   Genes: Gpam or Gpat3 or Gpat4 or Gpat2
   Evidence: PMID 12573444, 17170135, 17389595

10. glycerol-3-phosphate 1-O-acyltransferase ((7Z)-tetradecenoyl-CoA), EC 2.3.1.15
   (7Z)-tetradecenoyl-CoA + sn-glycerol-3-phosphate => 1-acylglycerol-3P-7-tetrade + CoA  (cytosol)
   Genes: Gpam or Gpat3 or Gpat4 or Gpat2
   Evidence: PMID 12573444, 17170135, 17389595

11. glycerol-3-phosphate 1-O-acyltransferase (5-tetradecenoyl-CoA), EC 2.3.1.15
   5-tetradecenoyl-CoA + sn-glycerol-3-phosphate => 1-acylglycerol-3P-5-tetrade + CoA  (cytosol)
   Genes: Gpam or Gpat3 or Gpat4 or Gpat2
   Evidence: PMID 12573444, 17170135, 17389595

12. glycerol-3-phosphate 1-O-acyltransferase (pentadecanoyl-CoA), EC 2.3.1.15
   pentadecanoyl-CoA + sn-glycerol-3-phosphate => 1-acylglycerol-3P-pentade + CoA  (cytosol)
   Genes: Gpam or Gpat3 or Gpat4 or Gpat2
   Evidence: PMID 12573444, 17170135, 17389595

13. glycerol-3-phosphate 1-O-acyltransferase (palmitoyl-CoA), EC 2.3.1.15
   palmitoyl-CoA + sn-glycerol-3-phosphate => 1-acylglycerol-3P-palm + CoA  (cytosol)
   Genes: Gpam or Gpat3 or Gpat4 or Gpat2
   Evidence: PMID 12573444, 17170135, 17389595

14. glycerol-3-phosphate 1-O-acyltransferase (palmitoleoyl-CoA), EC 2.3.1.15
   palmitoleoyl-CoA + sn-glycerol-3-phosphate => 1-acylglycerol-3P-palmn + CoA  (cytosol)
   Genes: Gpam or Gpat3 or Gpat4 or Gpat2
   Evidence: PMID 12573444, 17170135, 17389595

15. glycerol-3-phosphate 1-O-acyltransferase (7-hexadecenoyl-CoA), EC 2.3.1.15
   7-hexadecenoyl-CoA + sn-glycerol-3-phosphate => 1-acylglycerol-3P-7-hexade + CoA  (cytosol)
   Genes: Gpam or Gpat3 or Gpat4 or Gpat2
   Evidence: PMID 12573444, 17170135, 17389595

16. glycerol-3-phosphate 1-O-acyltransferase (heptadecanoyl-CoA), EC 2.3.1.15
   heptadecanoyl-CoA + sn-glycerol-3-phosphate => 1-acylglycerol-3P-heptade + CoA  (cytosol)
   Genes: Gpam or Gpat3 or Gpat4 or Gpat2
   Evidence: PMID 12573444, 17170135, 17389595

17. glycerol-3-phosphate 1-O-acyltransferase ((10Z)-heptadecenoyl-CoA), EC 2.3.1.15
   (10Z)-heptadecenoyl-CoA + sn-glycerol-3-phosphate => 1-acylglycerol-3P-10-heptade + CoA  (cytosol)
   Genes: Gpam or Gpat3 or Gpat4 or Gpat2
   Evidence: PMID 12573444, 17170135, 17389595

18. glycerol-3-phosphate 1-O-acyltransferase (9-heptadecenoyl-CoA), EC 2.3.1.15
   9-heptadecenoyl-CoA + sn-glycerol-3-phosphate => 1-acylglycerol-3P-9-heptade + CoA  (cytosol)
   Genes: Gpam or Gpat3 or Gpat4 or Gpat2
   Evidence: PMID 12573444, 17170135, 17389595

19. glycerol-3-phosphate 1-O-acyltransferase (sn-glycerol-3-phosphate), EC 2.3.1.15
   sn-glycerol-3-phosphate + stearoyl-CoA => 1-acylglycerol-3P-stea + CoA  (cytosol)
   Genes: Gpam or Gpat3 or Gpat4 or Gpat2
   Evidence: PMID 12573444, 17170135, 17389595

20. glycerol-3-phosphate 1-O-acyltransferase ((13Z)-octadecenoyl-CoA), EC 2.3.1.15
   (13Z)-octadecenoyl-CoA + sn-glycerol-3-phosphate => 1-acylglycerol-3P-13-octade + CoA  (cytosol)
   Genes: Gpam or Gpat3 or Gpat4 or Gpat2
   Evidence: PMID 12573444, 17170135, 17389595

21. glycerol-3-phosphate 1-O-acyltransferase (cis-vaccenoyl-CoA), EC 2.3.1.15
   cis-vaccenoyl-CoA + sn-glycerol-3-phosphate => 1-acylglycerol-3P-cis-vac + CoA  (cytosol)
   Genes: Gpam or Gpat3 or Gpat4 or Gpat2
   Evidence: PMID 12573444, 17170135, 17389595

22. glycerol-3-phosphate 1-O-acyltransferase (oleoyl-CoA), EC 2.3.1.15
   oleoyl-CoA + sn-glycerol-3-phosphate => 1-acylglycerol-3P-ol + CoA  (cytosol)
   Genes: Gpam or Gpat3 or Gpat4 or Gpat2
   Evidence: PMID 12573444, 17170135, 17389595

23. glycerol-3-phosphate 1-O-acyltransferase ((9E)-octadecenoyl-CoA), EC 2.3.1.15
   (9E)-octadecenoyl-CoA + sn-glycerol-3-phosphate => 1-acylglycerol-3P-9-octade + CoA  (cytosol)
   Genes: Gpam or Gpat3 or Gpat4 or Gpat2
   Evidence: PMID 12573444, 17170135, 17389595

24. glycerol-3-phosphate 1-O-acyltransferase ((7Z)-octadecenoyl-CoA), EC 2.3.1.15
   (7Z)-octadecenoyl-CoA + sn-glycerol-3-phosphate => 1-acylglycerol-3P-7-octade + CoA  (cytosol)
   Genes: Gpam or Gpat3 or Gpat4 or Gpat2
   Evidence: PMID 12573444, 17170135, 17389595

25. glycerol-3-phosphate 1-O-acyltransferase ((6Z,9Z)-octadecadienoyl-CoA), EC 2.3.1.15
   (6Z,9Z)-octadecadienoyl-CoA + sn-glycerol-3-phosphate => 1-acylglycerol-3P-6,9-octa + CoA  (cytosol)
   Genes: Gpam or Gpat3 or Gpat4 or Gpat2
   Evidence: PMID 12573444, 17170135, 17389595

26. glycerol-3-phosphate 1-O-acyltransferase (nonadecanoyl-CoA), EC 2.3.1.15
   nonadecanoyl-CoA + sn-glycerol-3-phosphate => 1-acylglycerol-3P-nanode + CoA  (cytosol)
   Genes: Gpam or Gpat3 or Gpat4 or Gpat2

27. glycerol-3-phosphate 1-O-acyltransferase (eicosanoyl-CoA), EC 2.3.1.15
   eicosanoyl-CoA + sn-glycerol-3-phosphate => 1-acylglycerol-3P-eico + CoA  (cytosol)
   Genes: Gpam or Gpat3 or Gpat4 or Gpat2
   Evidence: PMID 12573444, 17170135, 17389595

28. glycerol-3-phosphate 1-O-acyltransferase ((13Z)-eicosenoyl-CoA), EC 2.3.1.15
   (13Z)-eicosenoyl-CoA + sn-glycerol-3-phosphate => 1-acylglycerol-3P-13-eicose + CoA  (cytosol)
   Genes: Gpam or Gpat3 or Gpat4 or Gpat2
   Evidence: PMID 12573444, 17170135, 17389595

29. glycerol-3-phosphate 1-O-acyltransferase ((11Z)-eicosenoyl-CoA), EC 2.3.1.15
   (11Z)-eicosenoyl-CoA + sn-glycerol-3-phosphate => 1-acylglycerol-3P-11-eico + CoA  (cytosol)
   Genes: Gpam or Gpat3 or Gpat4 or Gpat2
   Evidence: PMID 12573444, 17170135, 17389595

30. glycerol-3-phosphate 1-O-acyltransferase (9-eicosenoyl-CoA), EC 2.3.1.15
   9-eicosenoyl-CoA + sn-glycerol-3-phosphate => 1-acylglycerol-3P-9-eicose + CoA  (cytosol)
   Genes: Gpam or Gpat3 or Gpat4 or Gpat2
   Evidence: PMID 12573444, 17170135, 17389595

31. glycerol-3-phosphate 1-O-acyltransferase ((8Z,11Z)-eicosadienoyl-CoA), EC 2.3.1.15
   (8Z,11Z)-eicosadienoyl-CoA + sn-glycerol-3-phosphate => 1-acylglycerol-3P-8,11-eico + CoA  (cytosol)
   Genes: Gpam or Gpat3 or Gpat4 or Gpat2
   Evidence: PMID 12573444, 17170135, 17389595

32. glycerol-3-phosphate 1-O-acyltransferase ((5Z,8Z,11Z)-eicosatrienoyl-CoA), EC 2.3.1.15
   (5Z,8Z,11Z)-eicosatrienoyl-CoA + sn-glycerol-3-phosphate => 1-acylglycerol-3P-5,8,11-eico + CoA  (cytosol)
   Genes: Gpam or Gpat3 or Gpat4 or Gpat2
   Evidence: PMID 12573444, 17170135, 17389595

33. glycerol-3-phosphate 1-O-acyltransferase (heneicosanoyl-CoA), EC 2.3.1.15
   heneicosanoyl-CoA + sn-glycerol-3-phosphate => 1-acylglycerol-3P-heneico + CoA  (cytosol)
   Genes: Gpam or Gpat3 or Gpat4 or Gpat2

34. glycerol-3-phosphate 1-O-acyltransferase (docosanoyl-CoA), EC 2.3.1.15
   docosanoyl-CoA + sn-glycerol-3-phosphate => 1-acylglycerol-3P-docosa + CoA  (cytosol)
   Genes: Gpam or Gpat3 or Gpat4 or Gpat2
   Evidence: PMID 12573444, 17170135, 17389595

35. glycerol-3-phosphate 1-O-acyltransferase ((13Z)-docosenoyl-CoA), EC 2.3.1.15
   (13Z)-docosenoyl-CoA + sn-glycerol-3-phosphate => 1-acylglycerol-3P-13-docose + CoA  (cytosol)
   Genes: Gpam or Gpat3 or Gpat4 or Gpat2
   Evidence: PMID 12573444, 17170135, 17389595

36. glycerol-3-phosphate 1-O-acyltransferase ((11Z)-docosenoyl-CoA), EC 2.3.1.15
   (11Z)-docosenoyl-CoA + sn-glycerol-3-phosphate => 1-acylglycerol-3P-11-docose + CoA  (cytosol)
   Genes: Gpam or Gpat3 or Gpat4 or Gpat2
   Evidence: PMID 12573444, 17170135, 17389595

37. glycerol-3-phosphate 1-O-acyltransferase (sn-glycerol-3-phosphate), EC 2.3.1.15
   sn-glycerol-3-phosphate + tricosanoyl-CoA => 1-acylglycerol-3P-trico + CoA  (cytosol)
   Genes: Gpam or Gpat3 or Gpat4 or Gpat2
   Evidence: PMID 12573444, 17170135, 17389595

38. glycerol-3-phosphate 1-O-acyltransferase (sn-glycerol-3-phosphate), EC 2.3.1.15
   sn-glycerol-3-phosphate + tetracosanoyl-CoA => 1-acylglycerol-3P-tetraco + CoA  (cytosol)
   Genes: Gpam or Gpat3 or Gpat4 or Gpat2
   Evidence: PMID 12573444, 17170135, 17389595

39. glycerol-3-phosphate 1-O-acyltransferase ((15Z)-tetracosenoyl-CoA), EC 2.3.1.15
   (15Z)-tetracosenoyl-CoA + sn-glycerol-3-phosphate => 1-acylglycerol-3P-15-tetra + CoA  (cytosol)
   Genes: Gpam or Gpat3 or Gpat4 or Gpat2
   Evidence: PMID 12573444, 17170135, 17389595

40. glycerol-3-phosphate 1-O-acyltransferase (hexacosanoyl-CoA), EC 2.3.1.15
   hexacosanoyl-CoA + sn-glycerol-3-phosphate => 1-acylglycerol-3P-hexacosa + CoA  (cytosol)
   Genes: Gpam or Gpat3 or Gpat4 or Gpat2
   Evidence: PMID 12573444, 17170135, 17389595

41. glycerol-3-phosphate 1-O-acyltransferase (hexacosenoyl-CoA), EC 2.3.1.15
   hexacosenoyl-CoA + sn-glycerol-3-phosphate => 1-acylglycerol-3P-hexecose + CoA  (cytosol)
   Genes: Gpam or Gpat3 or Gpat4 or Gpat2
   Evidence: PMID 12573444, 17170135, 17389595

42. glycerol-3-phosphate 1-O-acyltransferase (linolenoyl-CoA), EC 2.3.1.15
   linolenoyl-CoA + sn-glycerol-3-phosphate => 1-acylglycerol-3P-linolen + CoA  (cytosol)
   Genes: Gpam or Gpat3 or Gpat4 or Gpat2
   Evidence: PMID 12573444, 17170135, 17389595

43. glycerol-3-phosphate acyltransferase, EC 2.3.1.15
   (6Z,9Z,12Z,15Z)-octadecatetraenoyl-CoA + sn-glycerol-3-phosphate => 1-acylglycerol-3P-6,9,12,15-octa + CoA  (cytosol)
   Genes: Gpam or Gpat3 or Gpat4 or Gpat2
   Evidence: PMID 12573444, 17170135, 17389595

44. glycerol-3-phosphate 1-O-acyltransferase ((8Z,11Z,14Z,17Z)-eicosatetraenoyl-CoA), EC 2.3.1.15
   (8Z,11Z,14Z,17Z)-eicosatetraenoyl-CoA + sn-glycerol-3-phosphate => 1-acylglycerol-3P-8,11,14,17-eico + CoA  (cytosol)
   Genes: Gpam or Gpat3 or Gpat4 or Gpat2
   Evidence: PMID 12573444, 17170135, 17389595

45. glycerol-3-phosphate acyltransferase, EC 2.3.1.15
   (5Z,8Z,11Z,14Z,17Z)-eicosapentaenoyl-CoA + sn-glycerol-3-phosphate => 1-acylglycerol-3P-5,8,11,14,17-eico + CoA  (cytosol)
   Genes: Gpam or Gpat3 or Gpat4 or Gpat2
   Evidence: PMID 12573444, 17170135, 17389595

46. glycerol-3-phosphate acyltransferase, EC 2.3.1.15
   (7Z,10Z,13Z,16Z,19Z)-docosapentaenoyl-CoA + sn-glycerol-3-phosphate => 1-acylglycerol-3P-7,10,13,16,19-docosa + CoA  (cytosol)
   Genes: Gpam or Gpat3 or Gpat4 or Gpat2
   Evidence: PMID 12573444, 17170135, 17389595

47. glycerol-3-phosphate acyltransferase ((9Z,12Z,15Z,18Z,21Z)...), EC 2.3.1.15
   (9Z,12Z,15Z,18Z,21Z)-tetracosapentaenoyl-CoA + sn-glycerol-3-phosphate => 1-acylglycerol-3P-9,12,15,18,21-tetra + CoA  (cytosol)
   Genes: Gpam or Gpat3 or Gpat4 or Gpat2
   Evidence: PMID 12573444, 17170135, 17389595

48. glycerol-3-phosphate acyltransferase, EC 2.3.1.15
   (6Z,9Z,12Z,15Z,18Z,21Z)-tetracosahexaenoyl-CoA + sn-glycerol-3-phosphate => 1-acylglycerol-3P-6,9,12,15,18,21-tetra + CoA  (cytosol)
   Genes: Gpam or Gpat3 or Gpat4 or Gpat2
   Evidence: PMID 12573444, 17170135, 17389595

49. glycerol-3-phosphate acyltransferase, EC 2.3.1.15
   (4Z,7Z,10Z,13Z,16Z,19Z)-docosahexaenoyl-CoA + sn-glycerol-3-phosphate => 1-acylglycerol-3P-4,7,10,13,16,19-doco + CoA  (cytosol)
   Genes: Gpam or Gpat3 or Gpat4 or Gpat2
   Evidence: PMID 12573444, 17170135, 17389595

50. glycerol-3-phosphate 1-O-acyltransferase ((11Z,14Z,17Z)-eicosatrienoyl-CoA), EC 2.3.1.15
   (11Z,14Z,17Z)-eicosatrienoyl-CoA + sn-glycerol-3-phosphate => 1-acylglycerol-3P-11,14,17-eico + CoA  (cytosol)
   Genes: Gpam or Gpat3 or Gpat4 or Gpat2
   Evidence: PMID 12573444, 17170135, 17389595

51. glycerol-3-phosphate 1-O-acyltransferase (13,16,19-docosatrienoyl-CoA), EC 2.3.1.15
   13,16,19-docosatrienoyl-CoA + sn-glycerol-3-phosphate => 1-acylglycerol-3P-13,16,19-doco + CoA  (cytosol)
   Genes: Gpam or Gpat3 or Gpat4 or Gpat2
   Evidence: PMID 12573444, 17170135, 17389595

52. glycerol-3-phosphate 1-O-acyltransferase (10,13,16,19-docosatetraenoyl-CoA), EC 2.3.1.15
   10,13,16,19-docosatetraenoyl-CoA + sn-glycerol-3-phosphate => 1-acylglycerol-3P-10,13,16,19-doco + CoA  (cytosol)
   Genes: Gpam or Gpat3 or Gpat4 or Gpat2
   Evidence: PMID 12573444, 17170135, 17389595

53. glycerol-3-phosphate 1-O-acyltransferase (12,15,18,21-tetracosatetraenoyl-CoA), EC 2.3.1.15
   12,15,18,21-tetracosatetraenoyl-CoA + sn-glycerol-3-phosphate => 1-acylglycerol-3P-12,15,18,21-tetra + CoA  (cytosol)
   Genes: Gpam or Gpat3 or Gpat4 or Gpat2
   Evidence: PMID 12573444, 17170135, 17389595

54. glycerol-3-phosphate 1-O-acyltransferase (linoleoyl-CoA), EC 2.3.1.15
   linoleoyl-CoA + sn-glycerol-3-phosphate => 1-acylglycerol-3P-lin + CoA  (cytosol)
   Genes: Gpam or Gpat3 or Gpat4 or Gpat2
   Evidence: PMID 12573444, 17170135, 17389595

55. glycerol-3-phosphate 1-O-acyltransferase (gamma-linolenoyl-CoA), EC 2.3.1.15
   gamma-linolenoyl-CoA + sn-glycerol-3-phosphate => 1-acylglycerol-3P-gamma-lin + CoA  (cytosol)
   Genes: Gpam or Gpat3 or Gpat4 or Gpat2
   Evidence: PMID 12573444, 17170135, 17389595

56. glycerol-3-phosphate 1-O-acyltransferase (dihomo-gamma-linolenoyl-CoA), EC 2.3.1.15
   dihomo-gamma-linolenoyl-CoA + sn-glycerol-3-phosphate => 1-acylglycerol-3P-dihomo-gamma + CoA  (cytosol)
   Genes: Gpam or Gpat3 or Gpat4 or Gpat2
   Evidence: PMID 12573444, 17170135, 17389595

57. glycerol-3-phosphate 1-O-acyltransferase (arachidonyl-CoA), EC 2.3.1.15
   arachidonoyl-CoA + sn-glycerol-3-phosphate => 1-acylglycerol-3P-arach + CoA  (cytosol)
   Genes: Gpam or Gpat3 or Gpat4 or Gpat2
   Evidence: PMID 12573444, 17170135, 17389595

58. glycerol-3-phosphate 1-O-acyltransferase ((7Z,10Z,13Z,16Z)-docosatetraenoyl-CoA), EC 2.3.1.15
   (7Z,10Z,13Z,16Z)-docosatetraenoyl-CoA + sn-glycerol-3-phosphate => 1-acylglycerol-3P-7,10,13,16-docosa + CoA  (cytosol)
   Genes: Gpam or Gpat3 or Gpat4 or Gpat2
   Evidence: PMID 12573444, 17170135, 17389595

59. glycerol-3-phosphate acyltransferase, EC 2.3.1.15
   (9Z,12Z,15Z,18Z)-tetracosatetraenoyl-CoA + sn-glycerol-3-phosphate => 1-acylglycerol-3P-9,12,15,18-tetraco + CoA  (cytosol)
   Genes: Gpam or Gpat3 or Gpat4 or Gpat2
   Evidence: PMID 12573444, 17170135, 17389595

60. glycerol-3-phosphate acyltransferase, EC 2.3.1.15
   (6Z,9Z,12Z,15Z,18Z)-tetracosapentaenoyl-CoA + sn-glycerol-3-phosphate => 1-acylglycerol-3P-6,9,12,15,18-tetraco + CoA  (cytosol)
   Genes: Gpam or Gpat3 or Gpat4 or Gpat2
   Evidence: PMID 12573444, 17170135, 17389595

61. glycerol-3-phosphate acyltransferase, EC 2.3.1.15
   (4Z,7Z,10Z,13Z,16Z)-docosapentaenoyl-CoA + sn-glycerol-3-phosphate => 1-acylglycerol-3P-4,7,10,13,16-docosa + CoA  (cytosol)
   Genes: Gpam or Gpat3 or Gpat4 or Gpat2
   Evidence: PMID 12573444, 17170135, 17389595

62. glycerol-3-phosphate 1-O-acyltransferase ((11Z,14Z)-eicosadienoyl-CoA), EC 2.3.1.15
   (11Z,14Z)-eicosadienoyl-CoA + sn-glycerol-3-phosphate => 1-acylglycerol-3P-11,14-eicosa + CoA  (cytosol)
   Genes: Gpam or Gpat3 or Gpat4 or Gpat2
   Evidence: PMID 12573444, 17170135, 17389595

63. glycerol-3-phosphate 1-O-acyltransferase ((13Z,16Z)-docosadienoyl-CoA), EC 2.3.1.15
   (13Z,16Z)-docosadienoyl-CoA + sn-glycerol-3-phosphate => 1-acylglycerol-3P-13,16-docosa + CoA  (cytosol)
   Genes: Gpam or Gpat3 or Gpat4 or Gpat2
   Evidence: PMID 12573444, 17170135, 17389595

64. glycerol-3-phosphate 1-O-acyltransferase (10,13,16-docosatrienoyl-CoA), EC 2.3.1.15
   10,13,16-docosatrienoyl-CoA + sn-glycerol-3-phosphate => 1-acylglycerol-3P-10,13,16-docosa + CoA  (cytosol)
   Genes: Gpam or Gpat3 or Gpat4 or Gpat2
   Evidence: PMID 12573444, 17170135, 17389595

65. ATP:acylglycerol 3-phosphotransferase, EC 2.7.1.94
   1-acylglycerol-LD-TG1 pool + ATP => ADP + H+ + 1-acylglycerol-3P pool  (cytosol)
   Genes: Agk

66. acyl-CoA:1-acyl-sn-glycerol-3-phosphate 2-O-acyltransferase, EC 2.3.1.51
   1-acylglycerol-3P pool + acyl-CoA pool => CoA + phosphatidate-LD-TAG pool  (cytosol)
   Genes: Abhd5 or Agpat4 or Mboat2 or Agpat5 or Agpat3 or Agpat2 or Mboat1 or Lclat1 or Agpat1
   Evidence: PMID 16620771

67. 1,2-diacyl-sn-glycerol 3-phosphate phosphohydrolase, EC 3.1.3.4
   H2O + phosphatidate-LD-TAG pool => 1,2-diacylglycerol-LD-TAG pool + Pi  (cytosol)
   Genes: Plpp1 or Lpin2 or Plppr2 or Plppr4 or Plppr3 or Lpin3 or Lpin1 or Plpp2 or Plpp5 or Plpp3 or Plpp4
   Evidence: PMID 15258914, 8403799

68. ATP:acylglycerol 3-phosphotransferase, EC 2.7.1.94
   1-acylglycerol-LD-PC pool + ATP => ADP + H+ + 1-acylglycerol-3P pool  (cytosol)
   Genes: Agk

69. ATP:acylglycerol 3-phosphotransferase, EC 2.7.1.94
   1-acylglycerol-LD-PE pool + ATP => ADP + H+ + 1-acylglycerol-3P pool  (cytosol)
   Genes: Agk

70. ATP:acylglycerol 3-phosphotransferase, EC 2.7.1.94
   1-acylglycerol-LD-PS pool + ATP => ADP + H+ + 1-acylglycerol-3P pool  (cytosol)
   Genes: Agk

71. ATP:acylglycerol 3-phosphotransferase, EC 2.7.1.94
   1-acylglycerol-LD-PI pool + ATP => ADP + H+ + 1-acylglycerol-3P pool  (cytosol)
   Genes: Agk

72. ATP:acylglycerol 3-phosphotransferase, EC 2.7.1.94
   1-acylglycerol-LD-SM pool + ATP => ADP + H+ + 1-acylglycerol-3P pool  (cytosol)
   Genes: Agk

73. ethanolamine-phosphate phosphate-lyase (deaminating, EC 4.2.3.2
   ethanolamine-phosphate + H2O => acetaldehyde + H+ + NH3 + Pi  (cytosol)
   Genes: Etnppl
   Evidence: PMID 5498429

74. Glycerone phosphate phosphohydrolase, EC 3.1.3.1
   DHAP + H2O <=> glycerone + Pi  (extracellular)
   Genes: Alpl or Akp3 or Alpi
   Evidence: PMID 1730777, 3042787

75. phosphatidylcholine 2-acylhydrolase, EC 3.1.1.4
   H2O + PC-LD pool => 2-lysolecithin pool + H+ + fatty acid pool  (lysosome)
   Genes: Pla2g10 or Pla2g3 or Pla2g4c or Pla2g4a or Pla2g2d or Pla2g12a or Pla2g5 or Pla2g2f or Pla2g4d or Plb1 or Pla2g4f or Pla2g1b or Plaat3 or Pla2g6 or Pla2g4e or Pla2g2a or Pla2g2e or Pla2g4b
   Evidence: PMID 11275266, 14744027, 7356635

76. CDPethanolamine:1-alkyl-2-acylglycerol ethanolaminephosphotransferase, EC 2.7.8.1
   1-alkyl-2-acylglycerol + CDP-ethanolamine => 1-alkyl-2-acylglycerophosphoethanolamine + CMP + H+  (cytosol)
   Genes: Cept1 or Selenoi

Genes: Akr1b1, Akr1a1, Adh6, Adh1c, Adh5, Akr1b10, Adh4, Aldh3a2, Aldh2, Aldh1b1, Aldh9a1, Aldh7a1, Pla2g10, Pla2g3, Pla2g4c, Pla2g4a, Pla2g2d, Pla2g12a, Pla2g5, Pla2g2f, Pla2g4d, Plb1, Pla2g4f, Pla2g1b, Plaat3, Pla2g6, Pla2g4e, Pla2g2a, Pla2g2e, Pla2g4b, Gpam, Gpat3, Gpat4, Gpat2, Abhd5, Agpat4, Mboat2, Agpat5, Agpat3, Agpat2, Mboat1, Lclat1, Agpat1, Plpp1, Lpin2, Plppr2, Plppr4, Plppr3, Lpin3, Lpin1, Plpp2, Plpp5, Plpp3, Plpp4, Agk, Etnppl, Alpl, Akp3, Alpi, Cept1, Selenoi

Subsystem: Glycerolipid metabolism